MapMan bin: Polyamine metabolism > polyamine degradation > FAD-dependent polyamine oxidase activities > cytosolic polyamine oxidase (PAO1)
Species: Salvia bowleyana
Database: MapMan bin assignment (PLAZA 5.0)
Identifier: 8.5.2.1
Parent bin: Polyamine metabolism > polyamine degradation > FAD-dependent polyamine oxidase activities

Genes assigned to this bin (2):
- SalBow5G4283
- SalBow6G2655
